Organism: Allobosea lupini. Proteins placed by automatic annotation (unreviewed entries).

Sub-pathway: UDP-N-acetyl-alpha-D-glucosamine from N-acetyl-alpha-D-glucosamine 1-phosphate
Step 1 of 1: UDP-N-acetylglucosamine diphosphorylase (EC 2.7.7.23); glucosamine-1-phosphate N-acetyltransferase (EC 2.3.1.157). Genes: glmU (SAMN04515666_101213, A0A1H7G0U8)
  N-acetyl-alpha-D-glucosamine 1-phosphate + UTP + H(+) = UDP-N-acetyl-alpha-D-glucosamine + diphosphate [RHEA:13509]
  alpha-D-glucosamine 1-phosphate + acetyl-CoA = N-acetyl-alpha-D-glucosamine 1-phosphate + CoA + H(+) [RHEA:13725]

Pathway: UDP-N-acetyl-alpha-D-glucosamine biosynthesis (nucleotide-sugar biosynthesis) in Allobosea lupini.
